Hydrogen sulfide biosynthesis in Thermodesulfovibrio aggregans

Class: Sulfur metabolism. Proteins placed by automatic annotation (unreviewed entries).

Sub-pathway: sulfite from sulfate
Step 2 of 3: adenylyl-sulfate kinase (EC 2.7.1.25). Genes: cysC (TAGGR_210, A0A0U9IAC4)
  adenosine 5'-phosphosulfate + ATP = 3'-phosphoadenylyl sulfate + ADP + H(+) [RHEA:24152]
